Pentose phosphate pathway in Pararhizobium polonicum

Class: Carbohydrate degradation. Proteins placed by automatic annotation (unreviewed entries).

Sub-pathway: D-ribose 5-phosphate from D-ribulose 5-phosphate (non-oxidative stage)
Step 1 of 1: ribose-5-phosphate isomerase (EC 5.3.1.6). Genes: rpiA (ADU59_26670, A0A1C7NUI1)
  aldehydo-D-ribose 5-phosphate = D-ribulose 5-phosphate [RHEA:14657]

Sub-pathway: D-glyceraldehyde 3-phosphate and beta-D-fructose 6-phosphate from D-ribose 5-phosphate and D-xylulose 5-phosphate (non-oxidative stage)
Step 2 of 3: transaldolase (EC 2.2.1.2). Genes: tal (ADU59_17035, A0A1C7NZD5)
  D-sedoheptulose 7-phosphate + D-glyceraldehyde 3-phosphate = D-erythrose 4-phosphate + beta-D-fructose 6-phosphate [RHEA:17053]

Sub-pathway: D-ribulose 5-phosphate from D-glucose 6-phosphate (oxidative stage)
Step 1 of 3: glucose-6-phosphate dehydrogenase (NADP(+)) (EC 1.1.1.49); glucose-6-phosphate dehydrogenase [NAD(P)(+)] (EC 1.1.1.363). Genes: zwf (ADU59_25585, A0A1C7NUR4), zwf (ADU59_10715, A0A1C7P3R8)
  D-glucose 6-phosphate + NADP(+) = 6-phospho-D-glucono-1,5-lactone + NADPH + H(+) [RHEA:15841]
Step 2 of 3: 6-phosphogluconolactonase (EC 3.1.1.31). Genes: pgl (ADU59_25590, A0A1C7NUQ4)
  6-phospho-D-glucono-1,5-lactone + H2O = 6-phospho-D-gluconate + H(+) [RHEA:12556]
Step 3 of 3: phosphogluconate dehydrogenase (NADP(+)-dependent, decarboxylating) (EC 1.1.1.44). Genes: ADU59_19270 (A0A1C7NXV8)
  6-phospho-D-gluconate + NADP(+) = D-ribulose 5-phosphate + CO2 + NADPH [RHEA:10116]

Not placed at a step:
Other members. Genes: ADU59_10720 (A0A1C7P7W5)
